MapMan bin: Nutrient uptake > metal homeostasis > copper > uptake transport > copper transporter (COPT)
Species: Malus domestica
Database: MapMan bin assignment (PLAZA 5.0)
Identifier: 25.4.3.2.1
Parent bin: Nutrient uptake > metal homeostasis > copper > uptake transport

Genes assigned to this bin (12):
MD15G1048000, MD11G1090600, MD12G1155800, MD12G1155900, MD03G1082600, MD08G1045600, MD12G1156000, MD07G1250000, MD04G1140400, MD04G1140500, MD08G1044900, MD10G1019100
